common variable immunodeficiency 6
Mus musculus, Rat Genome Database disease ontology annotations

A common variable immunodeficiency that has material basis in homozygous mutation in the CD81 gene on chromosome 11p.

Identifier: DOID:0081149
Synonyms: ANTIBODY DEFICIENCY DUE TO CD81 DEFECT; CD81-RELATED CONDITION; CVID6
Parent terms: is a autosomal recessive disease; is a common variable immunodeficiency
Evidence codes: ISO sequence orthology

Genes annotated directly (1):
- Cd81 (CD81 antigen): ISO from OMIM; ISO from ClinVar PMID:25741868
